TRNA-queuosine biosynthesis in Sphingobacterium puteale

Class: tRNA modification. Proteins placed by automatic annotation (unreviewed entries).

Member: tRNA-guanosine(34) preQ1 transglycosylase (EC 2.4.2.29). Genes: tgt (D7322_17200, A0A420VVL1)
  7-aminomethyl-7-carbaguanine + guanosine(34) in tRNA = 7-aminomethyl-7-carbaguanosine(34) in tRNA + guanine [RHEA:24104]
Member: S-adenosylmethionine:tRNA ribosyltransferase-isomerase (EC 2.4.99.17). Genes: queA (D7322_03765, A0A420W340)
  7-aminomethyl-7-carbaguanosine(34) in tRNA + S-adenosyl-L-methionine = epoxyqueuosine(34) in tRNA + adenine + L-methionine + 2 H(+) [RHEA:32155]
Member: epoxyqueuosine reductase (EC 1.17.99.6). Genes: queH (D7322_21450, A0A420VTE3)
  epoxyqueuosine(34) in tRNA + AH2 = queuosine(34) in tRNA + A + H2O [RHEA:32159]
